One subsystem of EMBL GEMs Micromonospora inyonensis DSM 46123, a genome-scale metabolic model of Micromonospora inyonensis DSM 46123: 8 reactions and 5 genes.
The model file names no subsystems; reactions are grouped by the subsystem or pathway that their identifiers have in BiGG, VMH, KEGG or MetaCyc, so a group may be only a fragment of its pathway.

reaction | equation | compartment | EC | gene rule | PMID
Benzyl alcohol dehydrogenase | NAD+ + Benzyl alcohol <=> H+ + NADH + Benzaldehyde | cytosol | 1.1.1.90 | WP_091452069.1 | -
Benzaldehyde dehydrogenase | H2O + NAD+ + Benzaldehyde => 2 H+ + NADH + Benzoate | cytosol | 1.2.1.29 | WP_091459083.1 | -
Benzoate CoA ligase | ATP + CoA + 4 H+ + Benzoate => AMP + Diphosphate + Benzoyl-CoA | cytosol | 6.2.1.25 | WP_091461935.1 | -
Succinyl:benzoate CoA transferase | 4 H+ + Succinyl-CoA + Benzoate <=> Succinate + Benzoyl-CoA | cytosol | - | WP_091463162.1 | -
Succinyl:4-hydroxybenzoate CoA transferase | 4-Hydroxybenzoate + Succinyl-CoA <=> Succinate + 4 hydroxybenoyl CoA | cytosol | - | WP_091463162.1 | -
4-hydroxybenzoylCoA reducatse | 6 H+ + 4 hydroxybenoyl CoA + Ferredoxin (reduced form 4:2) => H2O + Benzoyl-CoA + Ferredoxin (oxidized form 4:2) | cytosol | - | - | -
VNDH 2 | H2O + NAD+ + 4-Hydroxybenzaldehyde => 4-Hydroxybenzoate + 2 H+ + NADH | cytosol | 1.2.1.64 | WP_091452539.1 or WP_091459083.1 | -
4-hydroxybenzoate--coenzyme A ligase | 4-Hydroxybenzoate + ATP + CoA => AMP + Diphosphate + 4 hydroxybenoyl CoA | cytosol | 6.2.1.27 | WP_091461935.1 | -

Genes: WP_091461935.1, WP_091452069.1, WP_091459083.1, WP_091463162.1, WP_091452539.1

Subsystem: Aromatic Compound degradation